Organism: Paenibacillus stellifer. Proteins placed by automatic annotation (unreviewed entries).

Member: N-acetylglucosaminyldiphosphoundecaprenol N-acetyl-beta-D-mannosaminyltransferase (EC 2.4.1.187). Genes: PSTEL_25125 (A0A089M372)
  UDP-N-acetyl-alpha-D-mannosamine + N-acetyl-alpha-D-glucosaminyl-di-trans,octa-cis-undecaprenyl diphosphate = N-acetyl-beta-D-mannosaminyl-(1->4)-N-acetyl-alpha-D-glucosaminyl di-trans,octa-cis-undecaprenyl diphosphate + UDP + H(+) [RHEA:16053]

Pathway: teichoic acid biosynthesis (cell wall biogenesis) in Paenibacillus stellifer.
